One subsystem of EMBL GEMs Pseudaminobacter salicylatoxidans KCT001, a genome-scale metabolic model of Pseudaminobacter salicylatoxidans KCT001: 23 reactions and 22 genes.
The model file names no subsystems; reactions are grouped by the subsystem or pathway that their identifiers have in BiGG, VMH, KEGG or MetaCyc, so a group may be only a fragment of its pathway.

- 2 H+ [cytosol] + 0.5 O2 [cytosol] + Ubiquinol-8 [cytosol] => H2O [cytosol] + Ubiquinone-8 [cytosol] + 2 H+ [periplasm]. Cytochrome oxidase bd (ubiquinol-8: 2 protons) (periplasm), encoded by WP_019171941.1 and WP_026060346.1.
- Glycerol 3-phosphate + Ubiquinone-8 => Dihydroxyacetone phosphate + Ubiquinol-8 in the cytosol. Glycerol-3-phosphate dehydrogenase (ubiquinone-8), encoded by WP_019172703.1.
- Ubiquinone-8 [cytosol] + D-Glucose [periplasm] + H2O [periplasm] => Ubiquinol-8 [cytosol] + D-Gluconate [periplasm] + H+ [periplasm]. Glucose dehydrogenase (ubiquinone-8 as acceptor) (periplasm), encoded by WP_019171358.1.
- L-Lactate + Ubiquinone-8 => Pyruvate + Ubiquinol-8 in the cytosol. L-Lactate dehydrogenase (ubiquinone) (EC 1.1.2.3), encoded by WP_019169974.1 or WP_019173057.1.
- H+ + NADH + Ubiquinone-8 => NAD+ + Ubiquinol-8 in the cytosol. NADH dehydrogenase (ubiquinone-8 ), encoded by WP_019173785.1.
- H+ + NADPH + Ubiquinone-8 => NADP+ + Ubiquinol-8 in the cytosol. NADPH Quinone Reductase (Ubiquinone-8), encoded by WP_026060175.1.
- NAD+ + NADPH => NADH + NADP+ in the cytosol. NAD transhydrogenase (EC 1.6.1.3), encoded by WP_019171918.1 and WP_019171919.1.
- 2 H+ [cytosol] + Nitrate [cytosol] + Ubiquinol-8 [cytosol] => H2O [cytosol] + Nitrite [cytosol] + Ubiquinone-8 [cytosol] + 2 H+ [extracellular space]. Nitrate reductase (Ubiquinol-8), encoded by WP_019170963.1 and WP_019170964.1 and WP_019170965.1 and WP_019170966.1.
- 5 H+ + 3 NADH + Nitrite => 2 H2O + 3 NAD+ + Ammonium in the cytosol. Nitrite Reductase (NADH) (EC 1.7.1.4), no gene assigned.
- 2 H+ [cytosol] + Nitrate [cytosol] + Ubiquinol-8 [cytosol] => H2O [cytosol] + Nitrite [cytosol] + Ubiquinone-8 [cytosol] + 2 H+ [periplasm]. Nitrate reductase (Ubiquinol-8) (periplasm), encoded by WP_019170963.1 and WP_019170964.1 and WP_019170965.1 and WP_019170966.1.
- H+ + NADPH + Ubiquinone => NADP+ + Ubiquinol in the cytosol. QRr, encoded by WP_019172590.1.
- NADH [cytosol] + NADP+ [cytosol] + 2 H+ [extracellular space] => 2 H+ [cytosol] + NAD+ [cytosol] + NADPH [cytosol]. NAD(P) transhydrogenase (EC 1.6.1.1), encoded by WP_019171918.1 and WP_019171919.1.
- NADH [cytosol] + NADP+ [cytosol] + 2 H+ [periplasm] => 2 H+ [cytosol] + NAD+ [cytosol] + NADPH [cytosol]. NAD(P) transhydrogenase (periplasm) (EC 1.6.1.1), encoded by WP_019171918.1 and WP_019171919.1.
- H+ + NADPH + Oxidized thioredoxin => NADP+ + Reduced thioredoxin in the cytosol. Thioredoxin reductase (NADPH) (EC 1.8.1.9), encoded by WP_019172239.1 or WP_019173135.1.
- 2 H+ [cytosol] + 2 Ferricytochrome c [cytosol] + Ubiquinol [cytosol] => 2 H+ [extracellular space] + 2 Ferrocytochrome c C42H53FeN8O6S2 [cytosol] + Ubiquinone [cytosol]. CYO1a, no gene assigned.
- 0.5 O2 + 2 Ferrocytochrome c C42H53FeN8O6S2 => H2O + 2 Ferricytochrome c in the cytosol. CYO1b, encoded by WP_019169813.1 and WP_019169814.1 and WP_019169818.1 and WP_019172517.1.
- 2-Demethylmenaquinol 8 [cytosol] + Dimethyl sulfoxide [extracellular space] => 2-Demethylmenaquinone 8 [cytosol] + Dimethyl sulfide [extracellular space] + H2O [extracellular space]. Dimethyl sulfoxide reductase (Demethylmenaquinol 8), no gene assigned.
- 2-Demethylmenaquinone 8 + H+ + NADH => 2-Demethylmenaquinol 8 + NAD+ in the cytosol. NADH dehydrogenase (demethylmenaquinone-8 & 0 protons), encoded by WP_019173785.1.
- L-Lactate + Menaquinone 8 => Menaquinol 8 + Pyruvate in the cytosol. L-Lactate dehydrogenase (menaquinone) (EC 1.1.2.3), encoded by WP_019169974.1 or WP_019173057.1.
- 2 H+ [cytosol] + Menaquinol 8 [cytosol] + Nitrate [cytosol] => H2O [cytosol] + Menaquinone 8 [cytosol] + Nitrite [cytosol] + 2 H+ [extracellular space]. Nitrate reductase (Menaquinol-8), encoded by WP_019170963.1 and WP_019170964.1 and WP_019170965.1 and WP_019170966.1.
- H+ + Menaquinone 8 + NADH => Menaquinol 8 + NAD+ in the cytosol. NADH dehydrogenase (menaquinone-8 & 0 protons), encoded by WP_019170433.1 or WP_019173785.1.
- 2 H+ [cytosol] + Menaquinol 8 [cytosol] + Nitrate [cytosol] => H2O [cytosol] + Menaquinone 8 [cytosol] + Nitrite [cytosol] + 2 H+ [periplasm]. Nitrate reductase (Menaquinol-8) (periplasm), encoded by WP_019170963.1 and WP_019170964.1 and WP_019170965.1 and WP_019170966.1.
- H+ + Menaquinone 8 + NADPH => Menaquinol 8 + NADP+ in the cytosol. NADPH Quinone Reductase (Menaquinone-8), encoded by WP_019170433.1.

Subsystem: Oxidative Phosphorylation